One subsystem of EMBL GEMs Methylophaga thiooxydans DMS010, a genome-scale metabolic model of Methylophaga thiooxydans DMS010: 5 reactions and 3 genes.
The model file names no subsystems; reactions are grouped by the subsystem or pathway that their identifiers have in BiGG, VMH, KEGG or MetaCyc, so a group may be only a fragment of its pathway.

1. Nicotinate-mononucleotide adenylyltransferase, EC 6.3.5.1
   ATP + Deamino-NAD+ + L-Glutamine + H2O → AMP + L-Glutamate + H+ + NAD+ + Diphosphate  (cytosol)
   Genes: WP_043888031.1

2. Nicotinamide ribonucleotide phosphohydrolase, EC 3.1.3.5
   H2O + NMN → Phosphate + N Ribosylnicotinamide C11H15N2O5  (cytosol)
   Genes: WP_008290825.1 or WP_008292057.1

3. Purine nucleoside phosphorylase, EC 2.4.2.1
   Phosphate + N Ribosylnicotinamide C11H15N2O5 ⇌ H+ + Nicotinamide + Alpha-D-Ribose 1-phosphate  (cytosol)

4. Nucleotide phosphatase, EC 2.4.2.1
   H+ + Nicotinate + Alpha-D-Ribose 1-phosphate → Phosphate + Nicotinate D-ribonucleoside  (cytosol)

5. Nicotinate D-ribonucleotide synthase (ATP), EC 2.7.1.173
   ATP + Nicotinate D-ribonucleoside → ADP + H+ + Nicotinate D-ribonucleotide  (cytosol)
   Genes: WP_008290825.1 or WP_008292057.1

Genes: WP_043888031.1, WP_008290825.1, WP_008292057.1

Subsystem: NAD Metabolism